Organism: Propionispora hippei DSM 15287. Proteins placed by automatic annotation (unreviewed entries).

Sub-pathway: 4-methyl-5-(2-phosphoethyl)-thiazole from 5-(2-hydroxyethyl)-4-methylthiazole
Step 1 of 1: hydroxyethylthiazole kinase (EC 2.7.1.50). Genes: thiM (SAMN02745170_02210, A0A1M6I7Q6), thiM (SAMN02745170_02307, A0A1M6IGN0)
  5-(2-hydroxyethyl)-4-methylthiazole + ATP = 4-methyl-5-(2-phosphooxyethyl)-thiazole + ADP + H(+) [RHEA:24212]

Sub-pathway: thiamine phosphate from 4-amino-2-methyl-5-diphosphomethylpyrimidine and 4-methyl-5-(2-phosphoethyl)-thiazole
Step 1 of 1: thiamine phosphate synthase (EC 2.5.1.3). Genes: thiE (SAMN02745170_03509, A0A1M6MPX3)
  4-methyl-5-(2-phosphooxyethyl)-thiazole + 4-amino-2-methyl-5-(diphosphooxymethyl)pyrimidine + H(+) = thiamine phosphate + diphosphate [RHEA:22328]
  2-[(2R,5Z)-2-carboxy-4-methylthiazol-5(2H)-ylidene]ethyl phosphate + 4-amino-2-methyl-5-(diphosphooxymethyl)pyrimidine + 2 H(+) = thiamine phosphate + CO2 + diphosphate [RHEA:47844]
  2-(2-carboxy-4-methylthiazol-5-yl)ethyl phosphate + 4-amino-2-methyl-5-(diphosphooxymethyl)pyrimidine + 2 H(+) = thiamine phosphate + CO2 + diphosphate [RHEA:47848]
Step 1 of 1: thiamine phosphate synthase (EC 2.5.1.3). Genes: thiE (SAMN02745170_03325, A0A1M6M577)
  2-(2-carboxy-4-methylthiazol-5-yl)ethyl phosphate + 4-amino-2-methyl-5-(diphosphooxymethyl)pyrimidine + 2 H(+) = thiamine phosphate + CO2 + diphosphate [RHEA:47848]
  2-[(2R,5Z)-2-carboxy-4-methylthiazol-5(2H)-ylidene]ethyl phosphate + 4-amino-2-methyl-5-(diphosphooxymethyl)pyrimidine + 2 H(+) = thiamine phosphate + CO2 + diphosphate [RHEA:47844]
  4-methyl-5-(2-phosphooxyethyl)-thiazole + 4-amino-2-methyl-5-(diphosphooxymethyl)pyrimidine + H(+) = thiamine phosphate + diphosphate [RHEA:22328]

Sub-pathway: thiamine diphosphate from thiamine phosphate
Step 1 of 1: thiamine-phosphate kinase (EC 2.7.4.16). Genes: thiL (SAMN02745170_00606, A0A1M6C3N6)
  thiamine phosphate + ATP = thiamine diphosphate + ADP [RHEA:15913]

Not placed at a step:
Member: phosphomethylpyrimidine synthase (EC 4.1.99.17). Genes: thiC (SAMN02745170_03930, A0A1M6P1A1)
  5-amino-1-(5-phospho-beta-D-ribosyl)imidazole + S-adenosyl-L-methionine = 4-amino-2-methyl-5-(phosphooxymethyl)pyrimidine + CO + 5'-deoxyadenosine + formate + L-methionine + 3 H(+) [RHEA:24840]
Member: thiazole synthase (EC 2.8.1.10). Genes: thiG (SAMN02745170_03322, A0A1M6M4Z3)
  [ThiS sulfur-carrier protein]-C-terminal-Gly-aminoethanethioate + 2-iminoacetate + 1-deoxy-D-xylulose 5-phosphate = [ThiS sulfur-carrier protein]-C-terminal Gly-Gly + 2-[(2R,5Z)-2-carboxy-4-methylthiazol-5(2H)-ylidene]ethyl phosphate + 2 H2O + H(+) [RHEA:26297]

Pathway: thiamine diphosphate biosynthesis (cofactor biosynthesis) in Propionispora hippei DSM 15287.
